Lysine biosynthesis in alpha proteobacterium HIMB5

Genome GCA_000299095.1 (Alphaproteobacteria); 8 of 12 orthologous groups present.

- MetL1, Aspartate kinase (COG0527; EC 2.7.2.4): HIMB5_00011450 (AFS47889.1, 405 aa)
- Asd, Aspartate-semialdehyde dehydrogenase (COG0136; EC 1.2.1.11): HIMB5_00000100 (AFS46783.1, 335 aa)
- DapA, 4-hydroxy-tetrahydrodipicolinate synthase (COG0329; EC 4.3.3.7): HIMB5_00000810 (AFS46854.1, 295 aa), HIMB5_00007190 (AFS47477.1, 294 aa)
- DapB, 4-hydroxy-tetrahydrodipicolinate reductase (COG0289; EC 1.17.1.8): HIMB5_00013510 (AFS48089.1, 258 aa)
- DapD, Tetrahydrodipicolinate N-succinyltransferase (COG2171; EC 2.3.1.117): HIMB5_00012440 (AFS47985.1, 275 aa)
- DapF, Diaminopimelate epimerase (COG0253; EC 5.1.1.7): HIMB5_00014650 (AFS48202.1, 274 aa)
- LysA, Diaminopimelate decarboxylase (COG0019; EC 4.1.1.20): HIMB5_00000530 (AFS46826.1, 394 aa), HIMB5_00013040 (AFS48042.1, 404 aa)
- LysX, LysW-2-aminoadipate ligase (COG0189; EC 6.3.2.43): HIMB5_00002800 (AFS47049.1, 307 aa)
Not found in this genome: AbgB (COG1473), ARO8 (COG1167), Lys2b (COG3320), Saccharopine reductase (COG1748)
